Glycogen metabolism in Neopipo cinnamomea

Class: Glycan biosynthesis. Proteins placed by automatic annotation (unreviewed entries).

Other members. Genes: Phka2 (NEOCIN_R10729, A0A7K4QJ06), Phkb (NEOCIN_R06510, A0A7K4QW62), Phka1 (NEOCIN_R07747, A0A7K4R1U9)
